Disease: generalized epilepsy with febrile seizures plus 7
Species: Mus musculus
Database: Rat Genome Database disease ontology annotations
Description: A generalized epilepsy with febrile seizures plus that has material basis in heterozygous mutation in SCN9A on chromosome 2q24.3.
Identifier: DOID:0111295
Synonyms: GEFS+7; GEFS+, type 7; GEFSP7; generalised epilepsy with febrile seizures plus 7; generalised epilepsy with febrile seizures plus type 7; generalized epilepsy with febrile seizures plus, type 7
Parent terms: is a generalized epilepsy with febrile seizures plus
Evidence codes: ISO sequence orthology

Genes annotated directly (1):
- Scn9a (sodium channel, voltage-gated, type IX, alpha): ISO from ClinVar PMID:16199547
